One subsystem of Hypericibacter-adhaerens (paromita98/RECONSTRUCTION-OF-GENOME-SCALE-METABOLIC-MODEL), a genome-scale metabolic model of Hypericibacter adhaerens: 6 reactions and 3 genes.

1. (R)-3-Hydroxytetradecanoly-[acyl-carrier-protein]:UDP-N-acetyl-glucosamine 3-O-(3-hydroxytetradecanoyl)transferase, EC 2.3.1.129
   UDP-N-acetylglucosamine + HMA => UDP-3-O-(beta-hydroxymyristoyl)-N-acetylglucosamine + ACP  (cytosol)
   Genes: NZ_CP042582_1_2578558_2577824
   KEGG R04567; MetaNetX MNXR105028

2. UDP-3-O-[(3R)-3-hydroxymyristoyl]-N-acetylglucosamine amidohydrolase, EC 3.5.1.108
   H2O + UDP-3-O-(beta-hydroxymyristoyl)-N-acetylglucosamine <=> Acetate + UDP-3-O-(beta-hydroxymyristoyl)-D-glucosamine  (cytosol)
   Genes: NZ_CP042582_1_1267974_1267138
   KEGG R04587; MetaNetX MNXR105110

3. (3R)-3-hydroxymyristoyl-[acyl-carrier protein]:UDP-3-O-[(3R)-3-hydroxymyristoyl]-alpha-D-glucosamine N-acetyltransferase, EC 2.3.1.191
   UDP-3-O-(beta-hydroxymyristoyl)-D-glucosamine + HMA => H+ + UDP-2,3-bis(3-hydroxytetradecanoyl)glucosamine + ACP  (cytosol)
   KEGG R04550; MetaNetX MNXR105007

4. UDP-2,3-bis[(3R)-3-hydroxymyristoyl]-alpha-D-glucosamine 2,3-bis[(3R)-3-hydroxymyristoyl]-beta-D-glucosaminyl 1-phosphate phosphohydrolase, EC 3.6.1.54
   H2O + UDP-2,3-bis(3-hydroxytetradecanoyl)glucosamine => 2 H+ + UMP + Lipid X  (cytosol)
   KEGG R04549; MetaNetX MNXR105170

5. UDP-2,3-bis(3-hydroxytetradecanoyl)glucosamine:2,3-bis-(3-hydroxytetradecanoyl)-alpha-D-glucosaminyl-1-phosphate 2,3-bis(3-hydroxytetradecanoyl)-glucosaminyltransferase, EC 2.4.1.182
   UDP-2,3-bis(3-hydroxytetradecanoyl)glucosamine + Lipid X <=> UDP + Lipid A disaccharide  (cytosol)
   Genes: NZ_CP042582_1_2576899_2575874
   KEGG R04606; MetaNetX MNXR101119

6. ATP:2,3,2',3'-tetrakis(3-hydroxytetradecanoyl)-D-glucosaminyl-beta-D-1,6-glucosaminyl-alpha-phosphate 4-O'-phosphotransferase, EC 2.7.1.130
   ATP + Lipid A disaccharide => H+ + ADP + Lipid IV(A)  (cytosol)
   KEGG R04657; MetaNetX MNXR104762

Subsystem: lipid IVA biosynthesis (H. pylori)